3-deoxy-D-manno-octulosonate biosynthesis in Mucilaginibacter ginkgonis

Class: Carbohydrate biosynthesis. Proteins placed by automatic annotation (unreviewed entries).

Sub-pathway: 3-deoxy-D-manno-octulosonate from D-ribulose 5-phosphate
Step 2 of 3: 3-deoxy-8-phosphooctulonate synthase (EC 2.5.1.55). Genes: kdsA (GO620_008415, A0A6I4I1L2)
  D-arabinose 5-phosphate + phosphoenolpyruvate + H2O = 3-deoxy-alpha-D-manno-2-octulosonate-8-phosphate + phosphate [RHEA:14053]
